Organism: Oryza sativa ssp. indica
Source: MapMan bin assignment (PLAZA 5.0)

Genes assigned to this bin (1):
- OsR498G0408737800.01

MapMan bin: RNA processing > organelle machinery > RNA modification > C-to-U RNA editing > PPR-type RNA editing factor activities > RNA editing factor (OTP86)
Identifier: 16.11.3.3.4.51
Parent bin: RNA processing > organelle machinery > RNA modification > C-to-U RNA editing > PPR-type RNA editing factor activities
